Organism: Durio zibethinus
Source: MapMan bin assignment (PLAZA 5.0)

Auxiliary factor (2):
Duzib133G1132, Duzib138G1868

MCM8-9 auxiliary complex (2):
Duzib128G0222 Duzib052G0813

CDC45-recruitment factor (2):
Duzib132G0247, Duzib248G0391

Replicated checkpoint protein (1):
Duzib138G1673

GINS fork maintenance complex (7):
Duzib114G0170, Duzib114G0236, Duzib128G0804, Duzib128G1619, Duzib160G0636, Duzib212G0103, Duzib235G0750

MapMan bin: Cell cycle organisation > DNA replication > initiation
Identifier: 13.2.2
Parent bin: Cell cycle organisation > DNA replication
Child terms with annotated genes: Cell cycle organisation > DNA replication > initiation > auxiliary factor (CDC45) (2); Cell cycle organisation > DNA replication > initiation > MCM8-9 auxiliary complex (2); Cell cycle organisation > DNA replication > initiation > CDC45-recruitment factor (MCM10) (2); Cell cycle organisation > DNA replication > initiation > replicated DNA checkpoint protein (TopBP1) (1); Cell cycle organisation > DNA replication > initiation > GINS DNA replication fork maintenance complex (7)
